# Carbon fixation in photosynthetic organisms - Rathayibacter rathayi
KEGG pathway rry00710
Organism: Rathayibacter rathayi (Prokaryotes > Bacteria > Actinomycetota > Rathayibacter)
Projected from a reference pathway through KEGG orthologs, so not all of it need apply to this organism.
Class: Metabolism > Energy metabolism

[CAM (Crassulacean acid metabolism), dark (module M00168, complete in this genome)]
1) Phosphoenolpyruvate + CO2 => Oxaloacetate. Orthophosphate + Oxaloacetate <=> H2O + Phosphoenolpyruvate + CO2 (R00345, EC 4.1.1.31). Catalysed by phosphoenolpyruvate carboxylase: C1O28_04745.
2) Oxaloacetate => (S)-Malate. (S)-Malate + NAD+ <=> Oxaloacetate + NADH + H+ (R00342, EC 1.1.1.37). Catalysed by malate dehydrogenase: C1O28_11565.

[Reductive pentose phosphate cycle (Calvin cycle) (module M00165, partly present)]
1) CO2 + D-Ribulose 1,5-bisphosphate => 3-Phospho-D-glycerate. Reaction R00024. No gene is listed for this step.
2) 3-Phospho-D-glycerate => 3-Phospho-D-glyceroyl phosphate. ATP + 3-Phospho-D-glycerate <=> ADP + 3-Phospho-D-glyceroyl phosphate (R01512, EC 2.7.2.3). Catalysed by phosphoglycerate kinase: pgk (C1O28_05580).
3) 3-Phospho-D-glyceroyl phosphate => D-Glyceraldehyde 3-phosphate. D-Glyceraldehyde 3-phosphate + Orthophosphate + NAD+ <=> 3-Phospho-D-glyceroyl phosphate + NADH + H+ (R01061, EC 1.2.1.12). Catalysed by glyceraldehyde 3-phosphate dehydrogenase (phosphorylating): gap (C1O28_05575).
4) D-Glyceraldehyde 3-phosphate <=> Glycerone phosphate (R01015, EC 5.3.1.1). Catalysed by triosephosphate isomerase (TIM): C1O28_05585.
5) D-Glyceraldehyde 3-phosphate + Glycerone phosphate => D-Fructose 1,6-bisphosphate. D-Fructose 1,6-bisphosphate <=> Glycerone phosphate + D-Glyceraldehyde 3-phosphate (R01068, EC 4.1.2.13). Catalysed by fructose-bisphosphate aldolase, class II: C1O28_08610.
6) D-Fructose 1,6-bisphosphate => D-Fructose 6-phosphate. D-Fructose 1,6-bisphosphate + H2O <=> D-Fructose 6-phosphate + Orthophosphate (R00762, EC 3.1.3.11). Catalysed by fructose-1,6-bisphosphatase II: glpX (C1O28_08605), glpX (C1O28_10555).
7) D-Fructose 6-phosphate + D-Glyceraldehyde 3-phosphate <=> D-Erythrose 4-phosphate + D-Xylulose 5-phosphate (R01067, EC 2.2.1.1). Catalysed by transketolase: C1O28_05625.
8) D-Erythrose 4-phosphate + Glycerone phosphate => Sedoheptulose 1,7-bisphosphate. Sedoheptulose 1,7-bisphosphate <=> Glycerone phosphate + D-Erythrose 4-phosphate (R01829, EC 4.1.2.13). Catalysed by fructose-bisphosphate aldolase, class II: C1O28_08610.
9) From the product of step 7: D-Erythrose 4-phosphate + D-Fructose 6-phosphate => Sedoheptulose 7-phosphate + D-Glyceraldehyde 3-phosphate. Sedoheptulose 7-phosphate + D-Glyceraldehyde 3-phosphate <=> D-Erythrose 4-phosphate + D-Fructose 6-phosphate (R08575, EC 2.2.1.2). Catalysed by transaldolase: tal (C1O28_05620).
10) From the product of step 8: Sedoheptulose 1,7-bisphosphate => Sedoheptulose 7-phosphate. Reaction R01845. No gene is listed for this step.
11) Sedoheptulose 7-phosphate + D-Glyceraldehyde 3-phosphate <=> D-Ribose 5-phosphate + D-Xylulose 5-phosphate (R01641, EC 2.2.1.1). Catalysed by transketolase: C1O28_05625.
12) D-Ribose 5-phosphate <=> D-Ribulose 5-phosphate (R01056, EC 5.3.1.6). Catalysed by ribose 5-phosphate isomerase B: C1O28_06420.
13) From the product of step 11: D-Xylulose 5-phosphate => D-Ribulose 5-phosphate. D-Ribulose 5-phosphate <=> D-Xylulose 5-phosphate (R01529, EC 5.1.3.1). Catalysed by ribulose-phosphate 3-epimerase: rpe (C1O28_05380).
14) D-Ribulose 5-phosphate => D-Ribulose 1,5-bisphosphate. Reaction R01523. No gene is listed for this step.

[Compounds on the reference map, across all species]
H2O; CO2; Pyruvate; Oxaloacetate; L-Alanine; L-Aspartate; Phosphoenolpyruvate; D-Fructose 6-phosphate; Glycerone phosphate; D-Ribose 5-phosphate; D-Glyceraldehyde 3-phosphate; (S)-Malate; 3-Phospho-D-glycerate; D-Ribulose 5-phosphate; D-Xylulose 5-phosphate; 3-Phospho-D-glyceroyl phosphate; D-Erythrose 4-phosphate; D-Fructose 1,6-bisphosphate; Sedoheptulose 1,7-bisphosphate; D-Ribulose 1,5-bisphosphate; Sedoheptulose 7-phosphate

[Modules complete in this genome]
  CAM (Crassulacean acid metabolism), dark (M00168)

[Related pathways]
  Glycolysis / Gluconeogenesis; Phenylalanine, tyrosine and tryptophan biosynthesis; Glyoxylate and dicarboxylate metabolism; Other carbon fixation pathways
